Organism: Gossypium hirsutum
Source: MapMan bin assignment (PLAZA 5.0)

Salvage phytyl-diphosphate (2):
Gohir.A11G289100, Gohir.D11G303400

Isochorismate synthase (4):
Gohir.A04G049100, Gohir.A12G175340, Gohir.D05G331200, Gohir.D12G178408

Multifunctional protein (2):
Gohir.D02G132466, Gohir.A03G107400

2-succinylbenzoate:CoA ligase (2):
Gohir.A05G110600 Gohir.D05G111000

1,4-dihydroxy-2-naphthoyl-CoA synthase (2):
Gohir.D02G161500, Gohir.A03G138500

1,4-dihydroxy-2-naphthoyl-CoA thioesterase (2):
Gohir.A02G059600, Gohir.D02G065300

1,4-dihydroxy-2-naphtoate-phytyltransferase (2):
Gohir.A03G175100, Gohir.D02G198600

2-phytyl-1,4-naphthoquinone methyltransferase (2):
Gohir.A01G160000, Gohir.D01G150000

MapMan bin: Coenzyme metabolism > phylloquinone biosynthesis
Identifier: 7.14
Parent bin: Coenzyme metabolism
Child terms with annotated genes: Coenzyme metabolism > phylloquinone biosynthesis > salvage phytyl-diphosphate biosynthesis (2); Coenzyme metabolism > phylloquinone biosynthesis > isochorismate synthase (ICS) (4); Coenzyme metabolism > phylloquinone biosynthesis > multifunctional phylloquinone biosynthesis protein (PHYLLO) (2); Coenzyme metabolism > phylloquinone biosynthesis > 2-succinylbenzoate:CoA ligase (MenE) (2); Coenzyme metabolism > phylloquinone biosynthesis > 1,4-dihydroxy-2-naphthoyl-CoA synthase (MenB/DHNS) (2); Coenzyme metabolism > phylloquinone biosynthesis > 1,4-dihydroxy-2-naphthoyl-CoA thioesterase (MenH/DHNAT) (2); Coenzyme metabolism > phylloquinone biosynthesis > 1,4-dihydroxy-2-naphtoate-phytyltransferase (MenA/ABC4) (2); Coenzyme metabolism > phylloquinone biosynthesis > 2-phytyl-1,4-naphthoquinone methyltransferase (MenG) (2)
